Peptidoglycan biosynthesis in Youngiibacter fragilis 232.1

Class: Cell wall biogenesis. Proteins placed by automatic annotation (unreviewed entries).

Member: D-alanine--D-alanine ligase (EC 6.3.2.4). Genes: ddl (T472_0215735, V7I2W4)
  2 D-alanine + ATP = D-alanyl-D-alanine + ADP + phosphate + H(+) [RHEA:11224]
Member: UDP-N-acetylmuramate dehydrogenase (EC 1.3.1.98). Genes: murB (T472_0214330, V7I3U5)
  UDP-N-acetyl-alpha-D-muramate + NADP(+) = UDP-N-acetyl-3-O-(1-carboxyvinyl)-alpha-D-glucosamine + NADPH + H(+) [RHEA:12248]
Member: glutamate racemase (EC 5.1.1.3). Genes: murI (T472_0214155, V7I154)
  L-glutamate = D-glutamate [RHEA:12813]
Member: UDP-N-acetylmuramoyl-L-alanine--D-glutamate ligase (EC 6.3.2.9). Genes: murD (T472_0205970, V7I6M5)
  UDP-N-acetyl-alpha-D-muramoyl-L-alanine + D-glutamate + ATP = UDP-N-acetyl-alpha-D-muramoyl-L-alanyl-D-glutamate + ADP + phosphate + H(+) [RHEA:16429]
Member: UDP-N-acetylglucosamine 1-carboxyvinyltransferase (EC 2.5.1.7). Genes: murA (T472_0207185, V7I5X5)
  phosphoenolpyruvate + UDP-N-acetyl-alpha-D-glucosamine = UDP-N-acetyl-3-O-(1-carboxyvinyl)-alpha-D-glucosamine + phosphate [RHEA:18681]
Member: UDP-N-acetylmuramate--L-alanine ligase (EC 6.3.2.8). Genes: murC (T472_0209890, V7I6N8)
  UDP-N-acetyl-alpha-D-muramate + L-alanine + ATP = UDP-N-acetyl-alpha-D-muramoyl-L-alanine + ADP + phosphate + H(+) [RHEA:23372]
Member: peptidoglycan glycosyltransferase (EC 2.4.99.28). Genes: T472_0212275 (V7I555)
  [GlcNAc-(1->4)-Mur2Ac(oyl-L-Ala-gamma-D-Glu-L-Lys-D-Ala-D-Ala)](n)-di-trans,octa-cis-undecaprenyl diphosphate + beta-D-GlcNAc-(1->4)-Mur2Ac(oyl-L-Ala-gamma-D-Glu-L-Lys-D-Ala-D-Ala)-di-trans,octa-cis-undecaprenyl diphosphate = [GlcNAc-(1->4)-Mur2Ac(oyl-L-Ala-gamma-D-Glu-L-Lys-D-Ala-D-Ala)](n+1)-di-trans,octa-cis-undecaprenyl diphosphate + di-trans,octa-cis-undecaprenyl diphosphate + H(+) [RHEA:23708]
Member: UDP-N-acetylmuramoyl-tripeptide--D-alanyl-D-alanine ligase (EC 6.3.2.10). Genes: murF (T472_0203655, V7I782)
  D-alanyl-D-alanine + UDP-N-acetyl-alpha-D-muramoyl-L-alanyl-gamma-D-glutamyl-meso-2,6-diaminopimelate + ATP = UDP-N-acetyl-alpha-D-muramoyl-L-alanyl-gamma-D-glutamyl-meso-2,6-diaminopimeloyl-D-alanyl-D-alanine + ADP + phosphate + H(+) [RHEA:28374]
Member: phospho-N-acetylmuramoyl-pentapeptide-transferase (EC 2.7.8.13). Genes: mraY (T472_0203650, V7I9Q0)
  UDP-N-acetyl-alpha-D-muramoyl-L-alanyl-gamma-D-glutamyl-meso-2,6-diaminopimeloyl-D-alanyl-D-alanine + di-trans,octa-cis-undecaprenyl phosphate = di-trans,octa-cis-undecaprenyl diphospho-N-acetyl-alpha-D-muramoyl-L-alanyl-D-glutamyl-meso-2,6-diaminopimeloyl-D-alanyl-D-alanine + UMP [RHEA:28386]
Member: undecaprenyldiphospho-muramoylpentapeptide beta-N-acetylglucosaminyltransferase (EC 2.4.1.227). Genes: murG (T472_0216345, V7I2U4)
  di-trans,octa-cis-undecaprenyl diphospho-N-acetyl-alpha-D-muramoyl-L-alanyl-D-glutamyl-meso-2,6-diaminopimeloyl-D-alanyl-D-alanine + UDP-N-acetyl-alpha-D-glucosamine = di-trans,octa-cis-undecaprenyl diphospho-[N-acetyl-alpha-D-glucosaminyl-(1->4)]-N-acetyl-alpha-D-muramoyl-L-alanyl-D-glutamyl-meso-2,6-diaminopimeloyl-D-alanyl-D-alanine + UDP + H(+) [RHEA:31227]
Other members. Genes: murJ (T472_0216490, V7I2W2), T472_0203210 (V7I9L2), T472_0200680 (V7IB25)
